Organism: Kluyvera genomosp. 3. Proteins placed by automatic annotation (unreviewed entries).

Sub-pathway: succinate from succinyl-CoA (ligase route)
Step 1 of 1: succinate--CoA ligase (ADP-forming) (EC 6.2.1.5); succinate--CoA ligase (GDP-forming) (EC 6.2.1.4). Genes: sucC (GY169_16730, A0A6G9RNF0), sucD (GY169_16725, A0A6G9RRD0)
  succinate + ATP + CoA = succinyl-CoA + ADP + phosphate [RHEA:17661]
  GTP + succinate + CoA = succinyl-CoA + GDP + phosphate [RHEA:22120]

Sub-pathway: fumarate from succinate (eukaryal route)
Step 1 of 1: succinate dehydrogenase (EC 1.3.5.1). Genes: sdhA (GY169_16750, A0A6G9RTV5)
  a quinone + succinate = fumarate + a quinol [RHEA:40523]

Sub-pathway: (S)-malate from fumarate
Step 1 of 1: fumarate hydratase (EC 4.2.1.2). Genes: fumC (GY169_12385, A0A6G9RKW3)
  (S)-malate = fumarate + H2O [RHEA:12460]

Sub-pathway: oxaloacetate from (S)-malate (quinone route)
Step 1 of 1: malate dehydrogenase (quinone) (EC 1.1.5.4). Genes: mqo (GY169_04525, A0A248KG62), mqo (GY169_07575, A0A6G9RK89)
  (S)-malate + a quinone = a quinol + oxaloacetate [RHEA:46012]

Sub-pathway: isocitrate from oxaloacetate
Step 1 of 2: citrate synthase (unknown stereospecificity) (EC 2.3.3.16); citrate (Si)-synthase (EC 2.3.3.1). Genes: gltA (GY169_16765, A0A6G9RNQ4)
  oxaloacetate + acetyl-CoA + H2O = citrate + CoA + H(+) [RHEA:16845]
Step 2 of 2: aconitate hydratase (EC 4.2.1.3). Genes: acnA (GY169_13475, A0A6G9RLP4)
  citrate = D-threo-isocitrate [RHEA:10336]
Step 2 of 2: aconitate hydratase (EC 4.2.1.3); 2-methylisocitrate dehydratase (EC 4.2.1.99). Genes: acnB (GY169_19405, A0A6G9RPI3)
  citrate = D-threo-isocitrate [RHEA:10336]
  (2S,3R)-3-hydroxybutane-1,2,3-tricarboxylate = 2-methyl-cis-aconitate + H2O [RHEA:17941]

Not placed at a step:
Other members. Genes: sdhD (GY169_16755, A0A248KJ52)

Pathway: tricarboxylic acid cycle (carbohydrate metabolism) in Kluyvera genomosp. 3.
